MapMan bin: Chromatin organisation > post-translational histone modification > histone acetylation > NuA4 histone acetyltransferase complex > Piccolo module > methylation reader component ING1
Species: Musa acuminata
Database: MapMan bin assignment (PLAZA 5.0)
Identifier: 12.3.1.1.1.4
Parent bin: Chromatin organisation > post-translational histone modification > histone acetylation > NuA4 histone acetyltransferase complex > Piccolo module

Genes assigned to this bin (3):
- Ma01_g20540
- Ma04_g23190
- Ma05_g08680
